Organism: Rhizobium oryziradicis. Proteins placed by automatic annotation (unreviewed entries).

Sub-pathway: malonyl-CoA from acetyl-CoA
Step 1 of 1: biotin carboxylase (EC 6.3.4.14). Genes: BJF95_20470 (A0A1Q8ZNH2)
  N(6)-biotinyl-L-lysyl-[protein] + hydrogencarbonate + ATP = N(6)-carboxybiotinyl-L-lysyl-[protein] + ADP + phosphate + H(+) [RHEA:13501]
Step 1 of 1: acetyl-CoA carboxytransferase (EC 2.1.3.15). Genes: accA (BJF95_01640, A0A1Q8ZM68), accD (BJF95_00170, A0A1Q8ZMD4)
  N(6)-carboxybiotinyl-L-lysyl-[protein] + acetyl-CoA = N(6)-biotinyl-L-lysyl-[protein] + malonyl-CoA [RHEA:54728]

Pathway: malonyl-CoA biosynthesis (lipid metabolism) in Rhizobium oryziradicis.
